C9orf72
Organism: Rattus norvegicus (translated from human by orthology)
Identifier: Q66HC3
Protein name: Guanine nucleotide exchange factor C9orf72 homolog

Regulation collected from pathway and interaction resources:
- Rab1A (Ras-related protein Rab-1A) activates C9orf72 [KEGG, SIGNOR; PMID 27334615]
- Binding partners, no direction known: A6JFI0 [IntAct, KEGG; PMID 27334615]; Atg13 [IntAct, KEGG; PMID 27334615]; Eif2b2 [HuRI, IntAct; PMID 21516116, 32296183]; Smcr8 [HINT, HuRI, IntAct; PMID 27103069, 30669939, 32303654, 32848248, 33961781, 34145292, 34297726, 27107012, 29950492, 32296183]; Ulk1 [IntAct, KEGG; PMID 27334615]; Vrtn [HuRI, IntAct; PMID 32296183]